Organism: Etheostoma spectabile. Proteins placed by automatic annotation (unreviewed entries).

Sub-pathway: AMP from IMP
Step 1 of 2: adenylosuccinate synthase (EC 6.3.4.4). Genes: FQN60_009051 (A0A5J5CRK3), FQN60_014817 (A0A5J5CRS9), FQN60_001033 (A0A5J5CZT6)
  IMP + L-aspartate + GTP = N(6)-(1,2-dicarboxyethyl)-AMP + GDP + phosphate + 2 H(+) [RHEA:15753]

Pathway: AMP biosynthesis via de novo pathway (purine metabolism) in Etheostoma spectabile.
